5-phospho-alpha-D-ribose 1-diphosphate biosynthesis in Euhalothece natronophila Z-M001

Class: Metabolic intermediate biosynthesis. Proteins placed by automatic annotation (unreviewed entries).

Sub-pathway: 5-phospho-alpha-D-ribose 1-diphosphate from D-ribose 5-phosphate (route I)
Step 1 of 1: ribose-phosphate diphosphokinase (EC 2.7.6.1). Genes: prs (FRE64_04645, A0A5B8NLY3)
  D-ribose 5-phosphate + ATP = 5-phospho-alpha-D-ribose 1-diphosphate + AMP + H(+) [RHEA:15609]
